LPS core biosynthesis in Aspergillus parasiticus

Class: Bacterial outer membrane biogenesis. Proteins placed by automatic annotation (unreviewed entries).

Member: D-glycero-beta-D-manno-heptose 1-phosphate adenylyltransferase (EC 2.7.7.70). Genes: BDV34DRAFT_234651 (A0A5N6DMK1)
  D-glycero-beta-D-manno-heptose 1-phosphate + ATP + H(+) = ADP-D-glycero-beta-D-manno-heptose + diphosphate [RHEA:27465]
